IMP biosynthesis via de novo pathway in Alkanindiges illinoisensis

Class: Purine metabolism. Proteins placed by automatic annotation (unreviewed entries).

Sub-pathway: IMP from 5-formamido-1-(5-phospho-D-ribosyl)imidazole-4-carboxamide
Step 1 of 1: IMP cyclohydrolase (EC 3.5.4.10); phosphoribosylaminoimidazolecarboxamide formyltransferase (EC 2.1.2.3). Genes: purH (E2B99_14345, A0A4Y7X909)
  IMP + H2O = 5-formamido-1-(5-phospho-D-ribosyl)imidazole-4-carboxamide [RHEA:18445]
  (6R)-10-formyltetrahydrofolate + 5-amino-1-(5-phospho-beta-D-ribosyl)imidazole-4-carboxamide = 5-formamido-1-(5-phospho-D-ribosyl)imidazole-4-carboxamide + (6S)-5,6,7,8-tetrahydrofolate [RHEA:22192]

Sub-pathway: N(1)-(5-phospho-D-ribosyl)glycinamide from 5-phospho-alpha-D-ribose 1-diphosphate
Step 1 of 2: amidophosphoribosyltransferase (EC 2.4.2.14). Genes: purF (E2B99_03070, A0A4Y7XEL7)
  5-phospho-beta-D-ribosylamine + L-glutamate + diphosphate = 5-phospho-alpha-D-ribose 1-diphosphate + L-glutamine + H2O [RHEA:14905]
Step 2 of 2: phosphoribosylamine--glycine ligase (EC 6.3.4.13). Genes: purD (E2B99_14350, A0A4Y7X8L0)
  5-phospho-beta-D-ribosylamine + glycine + ATP = N(1)-(5-phospho-beta-D-ribosyl)glycinamide + ADP + phosphate + H(+) [RHEA:17453]

Sub-pathway: N(2)-formyl-N(1)-(5-phospho-D-ribosyl)glycinamide from N(1)-(5-phospho-D-ribosyl)glycinamide (10-formyl THF route)
Step 1 of 1: phosphoribosylglycinamide formyltransferase 1 (EC 2.1.2.2). Genes: purN (E2B99_00255, A0A4Y7XG79)
  N(1)-(5-phospho-beta-D-ribosyl)glycinamide + (6R)-10-formyltetrahydrofolate = N(2)-formyl-N(1)-(5-phospho-beta-D-ribosyl)glycinamide + (6S)-5,6,7,8-tetrahydrofolate + H(+) [RHEA:15053]

Sub-pathway: N(2)-formyl-N(1)-(5-phospho-D-ribosyl)glycinamide from N(1)-(5-phospho-D-ribosyl)glycinamide (formate route)
Step 1 of 1: phosphoribosylglycinamide formyltransferase 2 (EC 6.3.1.21). Genes: purT (E2B99_06670, A0A4Y7XE07)
  N(1)-(5-phospho-beta-D-ribosyl)glycinamide + formate + ATP = N(2)-formyl-N(1)-(5-phospho-beta-D-ribosyl)glycinamide + ADP + phosphate + H(+) [RHEA:24829]

Sub-pathway: 5-amino-1-(5-phospho-D-ribosyl)imidazole from N(2)-formyl-N(1)-(5-phospho-D-ribosyl)glycinamide
Step 1 of 2: phosphoribosylformylglycinamidine synthase (EC 6.3.5.3). Genes: purL (E2B99_00365, A0A4Y7XG82)
  N(2)-formyl-N(1)-(5-phospho-beta-D-ribosyl)glycinamide + L-glutamine + ATP + H2O = 2-formamido-N(1)-(5-O-phospho-beta-D-ribosyl)acetamidine + L-glutamate + ADP + phosphate + H(+) [RHEA:17129]
Step 2 of 2: phosphoribosylformylglycinamidine cyclo-ligase (EC 6.3.3.1). Genes: purM (E2B99_00260, A0A4Y7XGX6)
  2-formamido-N(1)-(5-O-phospho-beta-D-ribosyl)acetamidine + ATP = 5-amino-1-(5-phospho-beta-D-ribosyl)imidazole + ADP + phosphate + H(+) [RHEA:23032]

Sub-pathway: 5-amino-1-(5-phospho-D-ribosyl)imidazole-4-carboxylate from 5-amino-1-(5-phospho-D-ribosyl)imidazole (N5-CAIR route)
Step 1 of 2: 5-(carboxyamino)imidazole ribonucleotide synthase (EC 6.3.4.18). Genes: purK (E2B99_09220, A0A4Y7XC42)
  5-amino-1-(5-phospho-beta-D-ribosyl)imidazole + hydrogencarbonate + ATP = 5-carboxyamino-1-(5-phospho-D-ribosyl)imidazole + ADP + phosphate + 2 H(+) [RHEA:19317]
Step 2 of 2: 5-(carboxyamino)imidazole ribonucleotide mutase (EC 5.4.99.18). Genes: purE (E2B99_09215, A0A4Y7XBT1)
  5-carboxyamino-1-(5-phospho-D-ribosyl)imidazole + H(+) = 5-amino-1-(5-phospho-D-ribosyl)imidazole-4-carboxylate [RHEA:13193]

Sub-pathway: 5-amino-1-(5-phospho-D-ribosyl)imidazole-4-carboxamide from 5-amino-1-(5-phospho-D-ribosyl)imidazole-4-carboxylate
Step 1 of 2: phosphoribosylaminoimidazolesuccinocarboxamide synthase (EC 6.3.2.6). Genes: purC (E2B99_07980, A0A4Y7XD28)
  5-amino-1-(5-phospho-D-ribosyl)imidazole-4-carboxylate + L-aspartate + ATP = (2S)-2-[5-amino-1-(5-phospho-beta-D-ribosyl)imidazole-4-carboxamido]succinate + ADP + phosphate + 2 H(+) [RHEA:22628]
Step 2 of 2: adenylosuccinate lyase (EC 4.3.2.2). Genes: purB (E2B99_00560, A0A4Y7XGK8)
  N(6)-(1,2-dicarboxyethyl)-AMP = fumarate + AMP [RHEA:16853]
  (2S)-2-[5-amino-1-(5-phospho-beta-D-ribosyl)imidazole-4-carboxamido]succinate = 5-amino-1-(5-phospho-beta-D-ribosyl)imidazole-4-carboxamide + fumarate [RHEA:23920]

Sub-pathway: formate from 10-formyl-5,6,7,8-tetrahydrofolate
Step 1 of 1: formyltetrahydrofolate deformylase (EC 3.5.1.10). Genes: purU (E2B99_04620, A0A4Y7XDQ3)
  (6R)-10-formyltetrahydrofolate + H2O = (6S)-5,6,7,8-tetrahydrofolate + formate + H(+) [RHEA:19833]
